16bestgem Scytosiphon promiscuus MALE: formaldehyde assimilation I (serine pathway)
Organism: Scytosiphon promiscuus
7 reactions and 29 genes.

1. 2-Phospho-D-glycerate hydro-lyase
   2-phospho-D-glycerate ⇌ phosphoenolpyruvate + H2O  (cytosol)
   Genes: (S_promiscuus_M_contig14_2866_1) or (S_promiscuus_M_contig4_12123_1) or (S_promiscuus_M_contig13_2275_1) or (S_promiscuus_M_contig30_9597_1)

2. PEP carboxylase
   phosphoenolpyruvate + hydrogencarbonate → phosphate + oxaloacetate  (cytosol)
   Genes: (S_promiscuus_M_contig48_14078_1) or (S_promiscuus_M_contig7_17017_1)

3. (S)-malate:NAD+ oxidoreductase
   (S)-malate + NAD+ ⇌ oxaloacetate + NADH + H+  (cytosol)
   Genes: (S_promiscuus_M_contig9_18647_1) or (S_promiscuus_M_contig7_17309_1 and S_promiscuus_M_contig17_3836_1) or (S_promiscuus_M_contig7_17443_1) or (S_promiscuus_M_contig9_19115_1) or (S_promiscuus_M_contig17_3836_1) or (S_promiscuus_M_contig7_17309_1) or (S_promiscuus_M_contig21_6084_1)

4. 5,10-Methylenetetrahydrofolate:glycine hydroxymethyltransferase
   L-serine + a tetrahydrofolate ⇌ glycine + a 5,10-methylenetetrahydrofolate + H2O  (cytosol)
   Genes: (S_promiscuus_M_contig26_7518_1) or (S_promiscuus_M_contig4_12248_1) or (S_promiscuus_M_contig56_15695_1)

5. hydroxypyruvate reductase
   D-glycerate + NAD(P)+ ⇌ hydroxypyruvate + NAD(P)H + H+  (cytosol)
   Genes: (S_promiscuus_M_contig10_747_1) or (S_promiscuus_M_contig7_17466_1) or (S_promiscuus_M_contig1_520_1)

6. 2-Phospho-D-glycerate 2,3-phosphomutase
   2-phospho-D-glycerate ⇌ 3-phospho-D-glycerate  (cytosol)
   Genes: (S_promiscuus_M_contig31_9927_1) or (S_promiscuus_M_contig56_15698_1) or (S_promiscuus_M_contig1_509_1) or (S_promiscuus_M_contig9_19031_1) or (S_promiscuus_M_contig35_10857_1) or (S_promiscuus_M_contig3_8798_1) or (S_promiscuus_M_contig3_9419_1 and S_promiscuus_M_contig3_9418_1) or (S_promiscuus_M_contig9_19121_1) or (S_promiscuus_M_contig59_15895_1) or (S_promiscuus_M_contig26_7517_1)

7. formaldehyde thf binding
   formaldehyde + a tetrahydrofolate → a 5,10-methylenetetrahydrofolate + H2O  (cytosol)

Genes: S_promiscuus_M_contig14_2866_1, S_promiscuus_M_contig4_12123_1, S_promiscuus_M_contig13_2275_1, S_promiscuus_M_contig30_9597_1, S_promiscuus_M_contig26_7518_1, S_promiscuus_M_contig4_12248_1, S_promiscuus_M_contig56_15695_1, S_promiscuus_M_contig10_747_1, S_promiscuus_M_contig7_17466_1, S_promiscuus_M_contig1_520_1, S_promiscuus_M_contig9_18647_1, S_promiscuus_M_contig7_17309_1, S_promiscuus_M_contig17_3836_1, S_promiscuus_M_contig7_17443_1, S_promiscuus_M_contig9_19115_1, S_promiscuus_M_contig21_6084_1, S_promiscuus_M_contig48_14078_1, S_promiscuus_M_contig7_17017_1, S_promiscuus_M_contig31_9927_1, S_promiscuus_M_contig56_15698_1, S_promiscuus_M_contig1_509_1, S_promiscuus_M_contig9_19031_1, S_promiscuus_M_contig35_10857_1, S_promiscuus_M_contig3_8798_1, S_promiscuus_M_contig3_9419_1, S_promiscuus_M_contig3_9418_1, S_promiscuus_M_contig9_19121_1, S_promiscuus_M_contig59_15895_1, S_promiscuus_M_contig26_7517_1